# Carbon fixation pathways in prokaryotes - Pseudomonas eucalypticola
KEGG pathway pez00720
Organism: Pseudomonas eucalypticola (Prokaryotes > Bacteria > other Gammaproteobacteria > Pseudomonas)
Projected from a reference pathway through KEGG orthologs, so not all of it need apply to this organism.
Class: Metabolism > Energy metabolism

## Reductive citrate cycle (Arnon-Buchanan cycle) (module M00173, partly present)
(1) Acetyl-CoA => Pyruvate. Reaction R01196 or R10866. No gene is listed for this step.
(2) Pyruvate => Phosphoenolpyruvate. ATP + Pyruvate + H2O <=> AMP + Phosphoenolpyruvate + Orthophosphate (R00199, EC 2.7.9.2). Catalysed by pyruvate, water dikinase: ppsA (HWQ56_08910).
(3) Phosphoenolpyruvate => Oxaloacetate. Orthophosphate + Oxaloacetate <=> H2O + Phosphoenolpyruvate + CO2 (R00345, EC 4.1.1.31). Catalysed by phosphoenolpyruvate carboxylase: ppc (HWQ56_06215).
Alternative to steps 2-3: Pyruvate => Oxaloacetate. ATP + Pyruvate + HCO3- <=> ADP + Orthophosphate + Oxaloacetate (R00344, EC 6.4.1.1). Catalysed by pyruvate carboxylase subunit A: HWQ56_28505; pyruvate carboxylase subunit B: oadA (HWQ56_28500).
(4) Oxaloacetate => (S)-Malate. Reaction R00342. No gene is listed for this step.
(5) (S)-Malate <=> Fumarate. (S)-Malate <=> Fumarate + H2O (R01082, EC 4.2.1.2). Catalysed by fumarate hydratase, class I: HWQ56_23735; fumarate hydratase, class II: HWQ56_21500, HWQ56_24275.
(6) Fumarate <=> Succinate. Quinone + Succinate <=> Hydroquinone + Fumarate (R02164, EC 1.3.5.1). Catalysed by succinate dehydrogenase flavoprotein subunit: HWQ56_08685; succinate dehydrogenase iron-sulfur subunit: HWQ56_08690; succinate dehydrogenase cytochrome b subunit: sdhC (HWQ56_08675); succinate dehydrogenase membrane anchor subunit: sdhD (HWQ56_08680).
(7) Succinate => Succinyl-CoA. ATP + Succinate + CoA <=> ADP + Orthophosphate + Succinyl-CoA (R00405, EC 6.2.1.5). Catalysed by succinyl-CoA synthetase alpha subunit: sucD (HWQ56_08715); succinyl-CoA synthetase beta subunit: sucC (HWQ56_08710).
(8) Succinyl-CoA => 2-Oxoglutarate. Reaction R01197. No gene is listed for this step.
(9) 2-Oxoglutarate => Isocitrate. Isocitrate + NADP+ <=> 2-Oxoglutarate + CO2 + NADPH + H+ (R00267, EC 1.1.1.42). Catalysed by isocitrate dehydrogenase: HWQ56_09605, icd (HWQ56_09610).
(10) Isocitrate => cis-Aconitate. Isocitrate <=> cis-Aconitate + H2O (R01900, EC 4.2.1.3). Catalysed by aconitate hydratase 2 / 2-methylisocitrate dehydratase: acnB (HWQ56_08145); aconitate hydratase A / 2-methylisocitrate dehydratase: acnA (HWQ56_08090).
(11) cis-Aconitate => Citrate. Citrate <=> cis-Aconitate + H2O (R01325, EC 4.2.1.3). Catalysed by aconitate hydratase 2 / 2-methylisocitrate dehydratase: acnB; aconitate hydratase A / 2-methylisocitrate dehydratase: acnA.
(12) Citrate => (3S)-Citryl-CoA. Reaction R01322. No gene is listed for this step.
(13) (3S)-Citryl-CoA => Oxaloacetate + Acetyl-CoA. Reaction R00354. No gene is listed for this step.

## Further reactions
Acetyl-CoA => Malonyl-CoA. ATP + Acetyl-CoA + HCO3- <=> ADP + Orthophosphate + Malonyl-CoA (R00742, EC 6.4.1.2). Catalysed by acetyl-CoA carboxylase, biotin carboxylase subunit: accC (HWQ56_03190), accC (HWQ56_17095); acetyl-CoA carboxylase carboxyl transferase subunit alpha: HWQ56_22060; acetyl-CoA carboxylase carboxyl transferase subunit beta: HWQ56_07635; acetyl-CoA carboxylase biotin carboxyl carrier protein: HWQ56_03195, HWQ56_17080, HWQ56_17100.
Acetoacetyl-CoA => Acetyl-CoA. 2 Acetyl-CoA <=> CoA + Acetoacetyl-CoA (R00238, EC 2.3.1.9). Catalysed by acetyl-CoA C-acetyltransferase: HWQ56_03360, HWQ56_15415, HWQ56_16645.
10-Formyltetrahydrofolate => 5,10-Methenyltetrahydrofolate. 5,10-Methenyltetrahydrofolate + H2O <=> 10-Formyltetrahydrofolate + H+ (R01655, EC 3.5.4.9). Catalysed by methylenetetrahydrofolate dehydrogenase (NADP+) / methenyltetrahydrofolate cyclohydrolase: folD (HWQ56_04205), folD (HWQ56_20270).
5,10-Methenyltetrahydrofolate => 5,10-Methylenetetrahydrofolate. 5,10-Methylenetetrahydrofolate + NADP+ <=> 5,10-Methenyltetrahydrofolate + NADPH (R01220, EC 1.5.1.5). Catalysed by methylenetetrahydrofolate dehydrogenase (NADP+) / methenyltetrahydrofolate cyclohydrolase: folD.
5,10-Methylenetetrahydrofolate => 5-Methyltetrahydrofolate. 5-Methyltetrahydrofolate + NAD+ <=> 5,10-Methylenetetrahydrofolate + NADH + H+ (R07168, EC 1.5.1.54). Catalysed by methylenetetrahydrofolate reductase (NADH): metF (HWQ56_26920).
Acetyl-CoA <=> Acetyl phosphate. Acetyl-CoA + Orthophosphate <=> CoA + Acetyl phosphate (R00230, EC 2.3.1.8). Catalysed by phosphate acetyltransferase: pta (HWQ56_04740).
Acetate => Acetyl-CoA. ATP + Acetate + CoA <=> AMP + Diphosphate + Acetyl-CoA (R00235, EC 6.2.1.1). Catalysed by acetyl-CoA synthetase: acs (HWQ56_03905), acs (HWQ56_07050).
